Organism: Equus caballus

Ligands in cell-cell communication lists:
1. NTS: listed by ConnectomeDB2025; inferred from the human pair; PMID 11801734, 9851594

Receptor: NTSR2